EMBL GEMs Amphritea japonica ATCC BAA 1530 JAMM 1866: Valine, leucine, and isoleucine metabolism
Organism: Amphritea japonica ATCC BAA 1530 JAMM 1866
20 reactions and 15 genes.
The model file names no subsystems; reactions are grouped by the subsystem or pathway that their identifiers have in BiGG, VMH, KEGG or MetaCyc, so a group may be only a fragment of its pathway.

1. 3-hydroxyisobutyryl-CoA hydrolase (3HBCOAHL), EC 3.1.2.4
   H2O + (S)-3-Hydroxyisobutyryl-CoA -> Coenzyme A + H+ + 3-Hydroxy-2-methylpropanoate  (cytosol)

2. 3-hydroxyisobutyrate dehydrogenase (HIBDkt), EC 1.1.1.35
   Nicotinamide adenine dinucleotide + 3-Hydroxy-2-methylpropanoate -> H+ + Nicotinamide adenine dinucleotide - reduced + (S)-Methylmalonate semialdehyde  (cytosol)
   Genes: WP_019620619.1 or WP_019621846.1

3. Acetolactate synthase (ACLS), EC 2.2.1.6
   H+ + 2 Pyruvate -> (S)-2-Acetolactate + CO2  (cytosol)
   Genes: WP_019623174.1 and WP_019623175.1

4. Ketol-acid reductoisomerase (2,3-dihydroxy-3-methylbutanoate) (KARA1), EC 1.1.1.86
   (R)-2,3-Dihydroxy-3-methylbutanoate + Nicotinamide adenine dinucleotide phosphate <-> (S)-2-Acetolactate + H+ + Nicotinamide adenine dinucleotide phosphate - reduced  (cytosol)
   Genes: WP_019620114.1

5. Acyl CoA dehydrogenase  isobutyryl CoA (ACOADH2), EC 1.3.99.2
   O2 + 2 Isobutyryl-CoA -> 2 H2O + 2 2-Methylprop-2-enoyl-CoA  (cytosol)
   Genes: WP_019620616.1

6. Dihydroxy-acid dehydratase (2,3-dihydroxy-3-methylbutanoate) (DHAD1), EC 4.2.1.9
   (R)-2,3-Dihydroxy-3-methylbutanoate -> 3-Methyl-2-oxobutanoate + H2O  (cytosol)
   Genes: WP_019621041.1

7. 2-isopropylmalate synthase (IPPS), EC 2.3.3.13
   3-Methyl-2-oxobutanoate + Acetyl-CoA + H2O -> 3-Carboxy-3-hydroxy-4-methylpentanoate + Coenzyme A + H+  (cytosol)
   Genes: WP_019620767.1 or WP_019622056.1

8. 2-isopropylmalate hydratase (IPPMIb), EC 4.2.1.33
   2-Isopropylmaleate + H2O <-> 3-Carboxy-3-hydroxy-4-methylpentanoate  (cytosol)
   Genes: WP_019622281.1 and WP_019622282.1

9. Valine dehydrogenase (VALDHr), EC 1.4.1.23, 1.4.1.9
   H2O + Nicotinamide adenine dinucleotide + L-Valine <-> 3-Methyl-2-oxobutanoate + H+ + Nicotinamide adenine dinucleotide - reduced + Ammonium  (cytosol)
   Genes: WP_019620882.1

10. Valine transaminase (VALTA), EC 2.6.1.6
   2-Oxoglutarate + L-Valine <-> 3-Methyl-2-oxobutanoate + L-Glutamate  (cytosol)
   Genes: WP_019621028.1

11. Isoleucine transaminase (ILETA), EC 2.6.1.42
   2-Oxoglutarate + L-Isoleucine <-> (S)-3-Methyl-2-oxopentanoate + L-Glutamate  (cytosol)
   Genes: WP_019621028.1

12. Leucine transaminase (LEUTA), EC 2.6.1.67
   2-Oxoglutarate + L-Leucine <-> 4-Methyl-2-oxopentanoate + L-Glutamate  (cytosol)
   Genes: WP_019621028.1

13. L leucine dehydrogenase (LLEUDr), EC 1.4.1.9
   H2O + L-Leucine + Nicotinamide adenine dinucleotide <-> 4-Methyl-2-oxopentanoate + H+ + Nicotinamide adenine dinucleotide - reduced + Ammonium  (cytosol)
   Genes: WP_019620882.1

14. 3-isopropylmalate dehydrogenase (IPMD), EC 1.1.1.85
   3-Carboxy-2-hydroxy-4-methylpentanoate + Nicotinamide adenine dinucleotide -> 3-Carboxy-4-methyl-2-oxopentanoate + H+ + Nicotinamide adenine dinucleotide - reduced  (cytosol)
   Genes: WP_019622283.1

15. 2-Oxo-4-methyl-3-carboxypentanoate decarboxylation (OMCDC), EC 1.1.1.85
   3-Carboxy-4-methyl-2-oxopentanoate + H+ -> 4-Methyl-2-oxopentanoate + CO2  (cytosol)
   Genes: none (spontaneous)

16. 3-isopropylmalate dehydratase (IPPMIa), EC 4.2.1.33
   3-Carboxy-2-hydroxy-4-methylpentanoate <-> 2-Isopropylmaleate + H2O  (cytosol)
   Genes: WP_019622281.1 and WP_019622282.1

17. L-threonine deaminase (THRD_L), EC 4.3.1.19
   L-Threonine -> 2-Oxobutanoate + Ammonium  (cytosol)
   Genes: WP_019622759.1

18. 2-aceto-2-hydroxybutanoate synthase (ACHBS), EC 2.2.1.6
   2-Oxobutanoate + H+ + Pyruvate -> (S)-2-Aceto-2-hydroxybutanoate + CO2  (cytosol)
   Genes: WP_019623174.1 and WP_019623175.1

19. Ketol-acid reductoisomerase (2-Acetolactate) (KARA2), EC 1.1.1.86
   (S)-2-Aceto-2-hydroxybutanoate + H+ + Nicotinamide adenine dinucleotide phosphate - reduced <-> (R)-2,3-Dihydroxy-3-methylpentanoate + Nicotinamide adenine dinucleotide phosphate  (cytosol)
   Genes: WP_019620114.1

20. Dihydroxy-acid dehydratase (2,3-dihydroxy-3-methylpentanoate) (DHAD2), EC 4.2.1.9
   (R)-2,3-Dihydroxy-3-methylpentanoate -> (S)-3-Methyl-2-oxopentanoate + H2O  (cytosol)
   Genes: WP_019621041.1